Organism: Chaetomium globosum CBS 148.51. Proteins placed by automatic annotation (unreviewed entries).

Sub-pathway: (R,R)-butane-2,3-diol from pyruvate
Step 2 of 3: acetolactate decarboxylase (EC 4.1.1.5). Genes: CHGG_09953 (Q2GQ01)
  (2S)-2-acetolactate + H(+) = (R)-acetoin + CO2 [RHEA:21580]

Pathway: (R,R)-butane-2,3-diol biosynthesis (polyol metabolism) in Chaetomium globosum CBS 148.51.
